A KEGG organism pathway
Organism: Mannheimia pernigra 17CN0883 (Prokaryotes > Bacteria > other Gammaproteobacteria > Mannheimia)
The steps and any description are KEGG's general ones. This genome's genes are matched to them by orthology.

## Reaction sequence 1
1) Nitrate => Nitrite. Nitrite + Acceptor + H2O <=> Nitrate + Reduced acceptor (R00798, EC 1.7.99.-). Catalysed by nitrate reductase (cytochrome): napA (HV560_01030); nitrate reductase (cytochrome), electron transfer subunit: HV560_01015. Alternatively: 2 Ferrocytochrome + Nitrate <=> 2 Ferricytochrome + Nitrite + H2O (R03071, EC 1.9.6.1). Catalysed by nitrate reductase (cytochrome): napA.
2) Nitrite => Ammonia. Ammonia + 2 H2O + 6 Ferricytochrome c <=> Nitrite + 6 Ferrocytochrome c + 6 H+ (R05712, EC 1.7.2.2). Catalysed by nitrite reductase (cytochrome c-552): nrfA (HV560_04820).

## Further reactions
  Carbamoyl phosphate => Carbamate. ATP + Carbamate <=> ADP + Carbamoyl phosphate (R01395, EC 2.7.2.2). Catalysed by carbamate kinase: arcC (HV560_08510).
  Ammonia => L-Glutamine. ATP + L-Glutamate + Ammonia <=> ADP + Orthophosphate + L-Glutamine (R00253, EC 6.3.1.2). Catalysed by glutamine synthetase: glnA (HV560_03235).
  L-Glutamate <=> Ammonia. L-Glutamate + NADP+ + H2O <=> 2-Oxoglutarate + Ammonia + NADPH + H+ (R00248, EC 1.4.1.4). Catalysed by glutamate dehydrogenase (NADP+): gdhA (HV560_07440).
  CO2 => HCO3-. HCO3- + H+ <=> CO2 + H2O (R10092, EC 4.2.1.1). Catalysed by carbonic anhydrase: can (HV560_07555).

This pathway is Nitrogen metabolism - Mannheimia pernigra 17CN0883.
KEGG pathway mpeg00910
Class: Metabolism > Energy metabolism

The biological process of the nitrogen cycle is a complex interplay among different microorganisms catalyzing different reactions, where nitrogen is found in various oxidation states ranging from +5 in nitrate to -3 in ammonia. The core nitrogen cycle involves four reduction pathways and two oxidation pathways. Nitrogen fixation is the process of reducing atmospheric molecular nitrogen to ammonia, a biologically useful reduced form incorporated into amino acids and other vital compounds. The ability of fixing atmospheric nitrogen by the nitrogenase enzyme complex is present in restricted prokaryotes (diazotrophs). The other reduction pathways are assimilatory nitrate reduction and dissimilatory nitrate reduction both for conversion to ammonia, and denitrification. Denitrification is a respiration in which nitrate or nitrite is reduced as a terminal electron acceptor under low oxygen or anoxic conditions, producing gaseous nitrogen compounds (N2, NO and N2O) to the atmosphere. The two oxidation pathways are nitrification and anaerobic ammonium oxidation (anammox). Nitrification is the oxidation of ammonia (NH3) with oxygen into nitrite followed by the oxidation of nitrite into nitrate. The first step is performed by ammonia-oxidizing microorganisms (e.g., Nitrosomonas and Nitrosococcus) and the second step by nitrite-oxidizing microorganisms (e.g., Nitrobacter). Anammox is a biochemical process of oxidizing ammonium (NH4+) into dinitrogen gas (N2) using nitrite as an electron acceptor. It occurs in the anammoxosome, a membrane bound compartment inside the cytoplasm, of anammox bacteria (e.g., Planctomycetes).
